One subsystem of Gut microbiome atlas model msp_0788, a genome-scale metabolic model of unclassified Rhodospirillaceae (metagenomic species pangenome msp_0788): 5 reactions.
The model file names no subsystems; reactions are grouped by the subsystem or pathway that their identifiers have in BiGG, VMH, KEGG or MetaCyc, so a group may be only a fragment of its pathway.

1. acetyl-CoA:phosphate acetyltransferase, EC 2.3.1.8
   Phosphate + H+ + Propionyl-CoA ⇌ CoA + Propionyl phosphate  (cytosol)

2. ATP:acetate phosphotransferase, EC 2.7.2.1, 2.7.2.15
   ADP + Propionyl phosphate → ATP + H+ + Propionate  (cytosol)

3. 2-Hydroxybutyrate:NAD+ oxidoreductase, EC 1.1.1.27
   NADH + H+ + 2-Oxobutyrate → NAD + 2-Hydroxybutyrate  (cytosol)

4. Acetoacetyl-CoA:acetate CoA-transferase, EC 2.8.3.8
   Acetate + Acetoacetyl-CoA ⇌ Acetyl-CoA + Acetoacetate  (cytosol)

5. Propane-1,2-diol:NAD+ oxidoreductase, EC 1.1.1.77
   NADH + H+ + L-Lactaldehyde → NAD + 1,2-Propanediol  (cytosol)

Subsystem: Propanoate metabolism